Novobiocin biosynthesis - Nitrosomonas europaea
KEGG pathway neu00401
Organism: Nitrosomonas europaea (Prokaryotes > Bacteria > Betaproteobacteria > Nitrosomonas)
Genes are placed on KEGG's reference pathway by orthology. The organism may not use every step.
Class: Metabolism > Biosynthesis of other secondary metabolites

Reactions
* L-Tyrosine <=> 3-(4-Hydroxyphenyl)pyruvate. L-Tyrosine + 2-Oxoglutarate <=> 3-(4-Hydroxyphenyl)pyruvate + L-Glutamate (R00734, EC 2.6.1.1, 2.6.1.9). Catalysed by aspartate aminotransferase: aatA (NE0786); histidinol-phosphate aminotransferase: hisC2 (NE0336), hisC1 (NE0647).
* Prephenate => 3-(4-Hydroxyphenyl)pyruvate. Prephenate + NAD+ <=> 3-(4-Hydroxyphenyl)pyruvate + CO2 + NADH + H+ (R01728, EC 1.3.1.12). Catalysed by prephenate dehydrogenase: tyrA (NE0337).
